DNA strand Elongation

Organism: Triticum turgidum
Source: Plant Reactome R-TTU-9675823; GO: DNA strand elongation involved in DNA replication (GO:0006271)

Inferred computationally, by protein orthology, from the curated rice pathway; names of forms and residue numbers follow that pathway's proteins.

Parent pathway: Synthesis of DNA
Sub-pathways:
- Lagging strand synthesis
- Leading strand synthesis

Genes (sub-pathways included) (37): TRITD0Uv1G090310, TRITD1Av1G006420, TRITD1Av1G031620, TRITD1Av1G042780, TRITD1Bv1G007700, TRITD1Bv1G040390, TRITD1Bv1G046960, TRITD2Av1G169260, TRITD2Av1G218340, TRITD2Av1G236570, TRITD2Bv1G140780, TRITD2Bv1G181480, TRITD2Bv1G198610, TRITD3Av1G051610, TRITD3Av1G226790, TRITD3Bv1G057210, TRITD3Bv1G213520, TRITD4Av1G164450, TRITD4Bv1G036180, TRITD4Bv1G183170, TRITD5Av1G079160, TRITD5Av1G177230, TRITD5Av1G216190, TRITD5Av1G236950, TRITD5Bv1G068580, TRITD5Bv1G166440, TRITD5Bv1G213140, TRITD6Av1G195670, TRITD6Av1G214910, TRITD6Bv1G188780, TRITD6Bv1G213370, TRITD7Av1G208070, TRITD7Av1G232930, TRITD7Av1G241380, TRITD7Bv1G161760, TRITD7Bv1G182330, TRITD7Bv1G190480